Phosphatidylglycerol biosynthesis in Lactobacillus hamsteri DSM 5661 = JCM 6256

Class: Phospholipid metabolism. Proteins placed by automatic annotation (unreviewed entries).

Sub-pathway: phosphatidylglycerol from CDP-diacylglycerol
Step 1 of 2: CDP-diacylglycerol--glycerol-3-phosphate 1-phosphatidyltransferase (EC 2.7.8.5). Genes: FC39_GL001332 (A0A0R1YFT1)
  a CDP-1,2-diacyl-sn-glycerol + sn-glycerol 3-phosphate = a 1,2-diacyl-sn-glycero-3-phospho-(1'-sn-glycero-3'-phosphate) + CMP + H(+) [RHEA:12593]
